Organism: Caviibacterium pharyngocola. Proteins placed by automatic annotation (unreviewed entries).

Member: D-alanine--D-alanine ligase (EC 6.3.2.4). Genes: ddl (CVP04_06485, A0A2M8RVU6)
  2 D-alanine + ATP = D-alanyl-D-alanine + ADP + phosphate + H(+) [RHEA:11224]
Member: UDP-N-acetylmuramate dehydrogenase (EC 1.3.1.98). Genes: murB (CVP04_02715, A0A2M8RXF5)
  UDP-N-acetyl-alpha-D-muramate + NADP(+) = UDP-N-acetyl-3-O-(1-carboxyvinyl)-alpha-D-glucosamine + NADPH + H(+) [RHEA:12248]
Member: glutamate racemase (EC 5.1.1.3). Genes: murI (CVP04_03515, A0A2M8RX40)
  L-glutamate = D-glutamate [RHEA:12813]
Member: UDP-N-acetylmuramoyl-L-alanine--D-glutamate ligase (EC 6.3.2.9). Genes: murD (CVP04_06465, A0A2M8RVT8)
  UDP-N-acetyl-alpha-D-muramoyl-L-alanine + D-glutamate + ATP = UDP-N-acetyl-alpha-D-muramoyl-L-alanyl-D-glutamate + ADP + phosphate + H(+) [RHEA:16429]
Member: UDP-N-acetylglucosamine 1-carboxyvinyltransferase (EC 2.5.1.7). Genes: murA (CVP04_08400, A0A2M8RUJ5)
  phosphoenolpyruvate + UDP-N-acetyl-alpha-D-glucosamine = UDP-N-acetyl-3-O-(1-carboxyvinyl)-alpha-D-glucosamine + phosphate [RHEA:18681]
Member: UDP-N-acetylmuramate--L-alanine ligase (EC 6.3.2.8). Genes: murC (CVP04_06480, A0A2M8RVU2)
  UDP-N-acetyl-alpha-D-muramate + L-alanine + ATP = UDP-N-acetyl-alpha-D-muramoyl-L-alanine + ADP + phosphate + H(+) [RHEA:23372]
Member: UDP-N-acetylmuramoyl-L-alanyl-D-glutamate--2,6-diaminopimelate ligase (EC 6.3.2.13). Genes: murE (CVP04_06450, A0A2M8RVT7)
  UDP-N-acetyl-alpha-D-muramoyl-L-alanyl-D-glutamate + meso-2,6-diaminopimelate + ATP = UDP-N-acetyl-alpha-D-muramoyl-L-alanyl-gamma-D-glutamyl-meso-2,6-diaminopimelate + ADP + phosphate + H(+) [RHEA:23676]
Member: peptidoglycan glycosyltransferase (EC 2.4.99.28). Genes: mtgA (CVP04_10650, A0A2M8RT83), CVP04_06265 (A0A2M8RVQ5), ftsW (CVP04_06470, A0A2M8RVU5), mrdB (CVP04_05435, A0A2M8RW84), mrcB (CVP04_00355, A0A2M8RZ73)
  [GlcNAc-(1->4)-Mur2Ac(oyl-L-Ala-gamma-D-Glu-L-Lys-D-Ala-D-Ala)](n)-di-trans,octa-cis-undecaprenyl diphosphate + beta-D-GlcNAc-(1->4)-Mur2Ac(oyl-L-Ala-gamma-D-Glu-L-Lys-D-Ala-D-Ala)-di-trans,octa-cis-undecaprenyl diphosphate = [GlcNAc-(1->4)-Mur2Ac(oyl-L-Ala-gamma-D-Glu-L-Lys-D-Ala-D-Ala)](n+1)-di-trans,octa-cis-undecaprenyl diphosphate + di-trans,octa-cis-undecaprenyl diphosphate + H(+) [RHEA:23708]
Member: UDP-N-acetylmuramoyl-tripeptide--D-alanyl-D-alanine ligase (EC 6.3.2.10). Genes: murF (CVP04_06455, A0A2M8RVS5)
  D-alanyl-D-alanine + UDP-N-acetyl-alpha-D-muramoyl-L-alanyl-gamma-D-glutamyl-meso-2,6-diaminopimelate + ATP = UDP-N-acetyl-alpha-D-muramoyl-L-alanyl-gamma-D-glutamyl-meso-2,6-diaminopimeloyl-D-alanyl-D-alanine + ADP + phosphate + H(+) [RHEA:28374]
Member: phospho-N-acetylmuramoyl-pentapeptide-transferase (EC 2.7.8.13). Genes: mraY (CVP04_06460, A0A2M8RVS9)
  UDP-N-acetyl-alpha-D-muramoyl-L-alanyl-gamma-D-glutamyl-meso-2,6-diaminopimeloyl-D-alanyl-D-alanine + di-trans,octa-cis-undecaprenyl phosphate = di-trans,octa-cis-undecaprenyl diphospho-N-acetyl-alpha-D-muramoyl-L-alanyl-D-glutamyl-meso-2,6-diaminopimeloyl-D-alanyl-D-alanine + UMP [RHEA:28386]
Member: undecaprenyldiphospho-muramoylpentapeptide beta-N-acetylglucosaminyltransferase (EC 2.4.1.227). Genes: murG (CVP04_06475, A0A2M8RVU0)
  di-trans,octa-cis-undecaprenyl diphospho-N-acetyl-alpha-D-muramoyl-L-alanyl-D-glutamyl-meso-2,6-diaminopimeloyl-D-alanyl-D-alanine + UDP-N-acetyl-alpha-D-glucosamine = di-trans,octa-cis-undecaprenyl diphospho-[N-acetyl-alpha-D-glucosaminyl-(1->4)]-N-acetyl-alpha-D-muramoyl-L-alanyl-D-glutamyl-meso-2,6-diaminopimeloyl-D-alanyl-D-alanine + UDP + H(+) [RHEA:31227]
Other members. Genes: mrdA (CVP04_05430, A0A2M8RV83), CVP04_05445 (A0A2M8RVA4), ftsI (CVP04_06445, A0A2M8RVS7), CVP04_07090 (A0A2M8RW51), mviN (CVP04_02325, A0A2M8RYJ0)

Pathway: peptidoglycan biosynthesis (cell wall biogenesis) in Caviibacterium pharyngocola.
